Organism: Anthoceros agrestis
Source: MapMan bin assignment (PLAZA 5.0)

Membrane V0 subcomplex (6):
AagrBONN_evm.TU.Sc2ySwM_228.5760, AagrBONN_evm.TU.Sc2ySwM_340.257, AagrBONN_evm.TU.Sc2ySwM_344.4191, AagrBONN_evm.TU.Sc2ySwM_344.5304, AagrBONN_evm.TU.Sc2ySwM_362.365, AagrBONN_evm.TU.Sc2ySwM_368.1120

Peripheral V1 subcomplex (10):
AagrBONN_evm.TU.Sc2ySwM_344.2700, AagrBONN_evm.TU.Sc2ySwM_344.3876, AagrBONN_evm.TU.Sc2ySwM_368.2488, AagrBONN_evm.TU.Sc2ySwM_368.2763, AagrBONN_evm.TU.Sc2ySwM_368.297, AagrBONN_evm.TU.Sc2ySwM_368.2238, AagrBONN_evm.TU.Sc2ySwM_228.2553, AagrBONN_evm.TU.Sc2ySwM_344.4333, AagrBONN_evm.TU.Sc2ySwM_117.1669, AagrBONN_evm.TU.Sc2ySwM_368.148

MapMan bin: Solute transport > primary active transport > V-type ATPase complex
Identifier: 24.1.1
Parent bin: Solute transport > primary active transport
Child terms with annotated genes: Solute transport > primary active transport > V-type ATPase complex > membrane V0 subcomplex (6); Solute transport > primary active transport > V-type ATPase complex > peripheral V1 subcomplex (10)
